Organism: Neolentinus lepideus HHB14362 ss-1. Proteins placed by automatic annotation (unreviewed entries).

Sub-pathway: alpha-D-mannose 1-phosphate from D-fructose 6-phosphate
Step 1 of 2: mannose-6-phosphate isomerase (EC 5.3.1.8). Genes: NEOLEDRAFT_1075297 (A0A165P7M5), NEOLEDRAFT_1093495 (A0A165SEZ3)
  D-mannose 6-phosphate = D-fructose 6-phosphate [RHEA:12356]
Step 2 of 2: phosphomannomutase (EC 5.4.2.8). Genes: NEOLEDRAFT_1087928 (A0A165U7C0)
  alpha-D-mannose 1-phosphate = D-mannose 6-phosphate [RHEA:11140]

Pathway: GDP-alpha-D-mannose biosynthesis (nucleotide-sugar biosynthesis) in Neolentinus lepideus HHB14362 ss-1.
